MapMan bin: Cytoskeleton organisation > nuclear dynamics > nuclear shape determination > regulatory factor (NEAP)
Species: Aegilops tauschii
Database: MapMan bin assignment (PLAZA 5.0)
Identifier: 20.4.3.3
Parent bin: Cytoskeleton organisation > nuclear dynamics > nuclear shape determination

Genes assigned to this bin (1):
- AET1Gv20197900
